One subsystem of AGORA2 Sarcina ventriculi ERR1022374, a genome-scale metabolic model of Sarcina ventriculi ERR1022374, version 2.01: 4 reactions and 3 genes.

1. Arginase, EC 3.5.3.1
   L-arginine + H2O → Ornithine + Urea  (cytosol)
   Genes: ERR1022374.contigs.RAST.CDS.1065

2. Ornithine Decarboxylase, EC 4.1.1.17
   H+ + Ornithine → CO2 + Putrescine  (cytosol)
   Genes: ERR1022374.contigs.RAST.CDS.441

3. Spermidine Synthase, EC 2.5.1.16
   S-Adenosylmethioninamine + Putrescine → 5-Methylthioadenosine + H+ + Spermidine  (cytosol)
   Genes: ERR1022374.contigs.RAST.CDS.1180

4. L-Glutamate 5-Semialdehyde Dehydratase (Spontaneous)
   L-Glutamate 5-semialdehyde → 1-Pyrroline-5-carboxylate + H2O + H+  (cytosol)

Subsystem: Urea cycle